# RNA biosynthesis > transcriptional regulation > transcription factor (HRT)

Organism: Allium sativum
Source: MapMan bin assignment (PLAZA 5.0)

Genes assigned to this bin (2):
- Asa7G05942
- Asa7G05946

Identifier: 15.5.40
Parent bin: RNA biosynthesis > transcriptional regulation
